Protein homeostasis > protein quality control > cytosolic  Hsp70 chaperone system > nucleotide exchange factor (BAG)
Lotus japonicus, MapMan bin assignment (MapMan store resource 543)

Identifier: 19.1.5.4
Parent bin: Protein homeostasis > protein quality control > cytosolic  Hsp70 chaperone system

Genes assigned to this bin (6):
- lotjagi6g1v0312300
- lotjagi1g1v0444400
- lotjagi4g1v0220000
- lotjagi3g1v0196400
- lotjagi5g1v0304300
- lotjagi2g1v0149400
